Organism: Gryllotalpicola protaetiae. Proteins placed by automatic annotation (unreviewed entries).

Member: phosphoenolpyruvate carboxykinase (GTP) (EC 4.1.1.32). Genes: pckG (D7I44_12185, A0A387BJD9)
  oxaloacetate + GTP = phosphoenolpyruvate + GDP + CO2 [RHEA:10388]
Member: fructose-bisphosphatase (EC 3.1.3.11). Genes: glpX (D7I44_12195, A0A387BTK2)
  beta-D-fructose 1,6-bisphosphate + H2O = beta-D-fructose 6-phosphate + phosphate [RHEA:11064]
Member: triose-phosphate isomerase (EC 5.3.1.1). Genes: tpiA (D7I44_15955, A0A387BQP7)
  D-glyceraldehyde 3-phosphate = dihydroxyacetone phosphate [RHEA:18585]
Member: pyruvate carboxylase (EC 6.4.1.1). Genes: D7I44_15195 (A0A387BUT5)
  hydrogencarbonate + pyruvate + ATP = oxaloacetate + ADP + phosphate + H(+) [RHEA:20844]

Pathway: gluconeogenesis (carbohydrate biosynthesis) in Gryllotalpicola protaetiae.
